Glutathione metabolism in Aquimarina spongiae

Class: Sulfur metabolism. Proteins placed by automatic annotation (unreviewed entries).

Member: glutathione gamma-glutamate hydrolase (EC 3.4.19.13); gamma-glutamyltransferase (EC 2.3.2.2). Genes: SAMN04488508_101622 (A0A1M6B4R0)
  glutathione + H2O = L-cysteinylglycine + L-glutamate [RHEA:28807]
  an S-substituted glutathione + H2O = an S-substituted L-cysteinylglycine + L-glutamate [RHEA:59468]
  an N-terminal (5-L-glutamyl)-[peptide] + an alpha-amino acid = 5-L-glutamyl amino acid + an N-terminal L-alpha-aminoacyl-[peptide] [RHEA:23904]
Member: glutathione gamma-glutamate hydrolase (EC 3.4.19.13); gamma-glutamyltransferase (EC 2.3.2.2). Genes: SAMN04488508_11525 (A0A1M6LCJ7)
  an S-substituted glutathione + H2O = an S-substituted L-cysteinylglycine + L-glutamate [RHEA:59468]
  glutathione + H2O = L-cysteinylglycine + L-glutamate [RHEA:28807]
  an N-terminal (5-L-glutamyl)-[peptide] + an alpha-amino acid = 5-L-glutamyl amino acid + an N-terminal L-alpha-aminoacyl-[peptide] [RHEA:23904]
